A KEGG organism pathway
Organism: Molossus molossus (Pallas's mastiff bat) (Eukaryotes > Animals > Mammals > Chiroptera)
The steps and any description are KEGG's general ones. This genome's genes are matched to them by orthology.

Reaction sequence 1 (genes listed for only part of it)
1. 5-Phospho-alpha-D-ribose 1-diphosphate + L-Glutamine => 5-Phosphoribosylamine. 5-Phosphoribosylamine + Diphosphate + L-Glutamate <=> L-Glutamine + 5-Phospho-alpha-D-ribose 1-diphosphate + H2O (R01072, EC 2.4.2.14). Catalysed by amidophosphoribosyltransferase: PPAT (118632003).
2. 5-Phosphoribosylamine => 5'-Phosphoribosylglycinamide. ATP + 5-Phosphoribosylamine + Glycine <=> ADP + Orthophosphate + 5'-Phosphoribosylglycinamide (R04144, EC 6.3.4.13). Catalysed by phosphoribosylamine--glycine ligase / phosphoribosylglycinamide formyltransferase / phosphoribosylformylglycinamidine cyclo-ligase: GART (118617075).
3. 5'-Phosphoribosylglycinamide => 5'-Phosphoribosyl-N-formylglycinamide. 10-Formyltetrahydrofolate + 5'-Phosphoribosylglycinamide <=> Tetrahydrofolate + 5'-Phosphoribosyl-N-formylglycinamide (R04325, EC 2.1.2.2). Catalysed by phosphoribosylamine--glycine ligase / phosphoribosylglycinamide formyltransferase / phosphoribosylformylglycinamidine cyclo-ligase: GART.
4. 5'-Phosphoribosyl-N-formylglycinamide => 2-(Formamido)-N1-(5'-phosphoribosyl)acetamidine. ATP + 5'-Phosphoribosyl-N-formylglycinamide + L-Glutamine + H2O <=> ADP + Orthophosphate + 2-(Formamido)-N1-(5'-phosphoribosyl)acetamidine + L-Glutamate (R04463, EC 6.3.5.3). Catalysed by phosphoribosylformylglycinamidine synthase: PFAS (118634584).
5. 2-(Formamido)-N1-(5'-phosphoribosyl)acetamidine => Aminoimidazole ribotide. ATP + 2-(Formamido)-N1-(5'-phosphoribosyl)acetamidine <=> ADP + Orthophosphate + Aminoimidazole ribotide (R04208, EC 6.3.3.1). Catalysed by phosphoribosylamine--glycine ligase / phosphoribosylglycinamide formyltransferase / phosphoribosylformylglycinamidine cyclo-ligase: GART.
6. Aminoimidazole ribotide => 5-Carboxyamino-1-(5-phospho-D-ribosyl)imidazole. Reaction R07404. No gene is listed for this step.
7. 5-Carboxyamino-1-(5-phospho-D-ribosyl)imidazole <=> 1-(5-Phospho-D-ribosyl)-5-amino-4-imidazolecarboxylate. Reaction R07405. No gene is listed for this step.
Alternative to steps 6-7: Aminoimidazole ribotide <=> 1-(5-Phospho-D-ribosyl)-5-amino-4-imidazolecarboxylate. 1-(5-Phospho-D-ribosyl)-5-amino-4-imidazolecarboxylate <=> Aminoimidazole ribotide + CO2 (R04209, EC 4.1.1.21). Catalysed by phosphoribosylaminoimidazole carboxylase / phosphoribosylaminoimidazole-succinocarboxamide synthase: PAICS (118632016).
8. 1-(5-Phospho-D-ribosyl)-5-amino-4-imidazolecarboxylate <=> 1-(5'-Phosphoribosyl)-5-amino-4-(N-succinocarboxamide)-imidazole. ATP + 1-(5-Phospho-D-ribosyl)-5-amino-4-imidazolecarboxylate + L-Aspartate <=> ADP + Orthophosphate + 1-(5'-Phosphoribosyl)-5-amino-4-(N-succinocarboxamide)-imidazole (R04591, EC 6.3.2.6). Catalysed by phosphoribosylaminoimidazole carboxylase / phosphoribosylaminoimidazole-succinocarboxamide synthase: PAICS.
9. 1-(5'-Phosphoribosyl)-5-amino-4-(N-succinocarboxamide)-imidazole <=> 1-(5'-Phosphoribosyl)-5-amino-4-imidazolecarboxamide. 1-(5'-Phosphoribosyl)-5-amino-4-(N-succinocarboxamide)-imidazole <=> Fumarate + 1-(5'-Phosphoribosyl)-5-amino-4-imidazolecarboxamide (R04559, EC 4.3.2.2). Catalysed by adenylosuccinate lyase: ADSL (118624399).
10. 1-(5'-Phosphoribosyl)-5-amino-4-imidazolecarboxamide => 1-(5'-Phosphoribosyl)-5-formamido-4-imidazolecarboxamide. 10-Formyltetrahydrofolate + 1-(5'-Phosphoribosyl)-5-amino-4-imidazolecarboxamide <=> Tetrahydrofolate + 1-(5'-Phosphoribosyl)-5-formamido-4-imidazolecarboxamide (R04560, EC 2.1.2.3). Catalysed by phosphoribosylaminoimidazolecarboxamide formyltransferase / IMP cyclohydrolase: ATIC (118625236).
11. 1-(5'-Phosphoribosyl)-5-formamido-4-imidazolecarboxamide <=> IMP. IMP + H2O <=> 1-(5'-Phosphoribosyl)-5-formamido-4-imidazolecarboxamide (R01127, EC 3.5.4.10). Catalysed by phosphoribosylaminoimidazolecarboxamide formyltransferase / IMP cyclohydrolase: ATIC.

Reaction sequence 2
1. AMP => IMP. AMP + H2O <=> IMP + Ammonia (R00181, EC 3.5.4.6). Catalysed by AMP deaminase: AMPD3 (118627542), AMPD1 (118637306), AMPD2 (118637534).
2. IMP => Inosine. IMP + H2O <=> Inosine + Orthophosphate (R01126, EC 3.1.3.5). Catalysed by 5'-nucleotidase: NT5C1A (118626901), NT5C (118634033), NT5M (118641320), NT5C1B (118630752), NT5C2 (118632051); 5'-nucleotidase: NT5E (118621237).
3. From the substrate of step 1: AMP => Adenosine. AMP + H2O <=> Adenosine + Orthophosphate (R00183, EC 3.1.3.5). Catalysed by 5'-nucleotidase: NT5C1A, NT5C, NT5M, NT5C1B, NT5C2; 5'-nucleotidase: NT5E.
4. Adenosine => Inosine. Adenosine + H2O <=> Inosine + Ammonia (R01560, EC 3.5.4.4). Catalysed by adenosine deaminase: ADA (118619086); purine-nucleoside/S-methyl-5'-thioadenosine phosphorylase / adenosine deaminase: LACC1 (118622574); adenosine deaminase CECR1: ADA2 (118624193).
5. Inosine <=> Hypoxanthine. Inosine + Orthophosphate <=> Hypoxanthine + alpha-D-Ribose 1-phosphate (R01863, EC 2.4.2.1). Catalysed by purine-nucleoside phosphorylase: PNP (118616319); purine-nucleoside/S-methyl-5'-thioadenosine phosphorylase / adenosine deaminase: LACC1.
6. Hypoxanthine => Xanthine. Hypoxanthine + NAD+ + H2O <=> Xanthine + NADH + H+ (R01768, EC 1.17.1.4). Catalysed by xanthine dehydrogenase/oxidase: XDH (118630749). Alternatively: Hypoxanthine + Oxygen + H2O <=> Xanthine + Hydrogen peroxide (R01769, EC 1.17.3.2). Catalysed by xanthine dehydrogenase/oxidase: XDH.
7. Xanthine => Urate. Xanthine + NAD+ + H2O <=> Urate + NADH + H+ (R02103, EC 1.17.1.4). Catalysed by xanthine dehydrogenase/oxidase: XDH. Alternatively: Xanthine + H2O + Oxygen <=> Urate + Hydrogen peroxide (R02107, EC 1.17.3.2). Catalysed by xanthine dehydrogenase/oxidase: XDH.

Reaction sequence 3
1. IMP => N6-(1,2-Dicarboxyethyl)-AMP. GTP + IMP + L-Aspartate <=> GDP + Orthophosphate + N6-(1,2-Dicarboxyethyl)-AMP (R01135, EC 6.3.4.4). Catalysed by adenylosuccinate synthase: ADSS2 (118640513), ADSS1 (118633832).
2. N6-(1,2-Dicarboxyethyl)-AMP => AMP. N6-(1,2-Dicarboxyethyl)-AMP <=> Fumarate + AMP (R01083, EC 4.3.2.2). Catalysed by adenylosuccinate lyase: ADSL.
3. AMP <=> ADP. ATP + AMP <=> 2 ADP (R00127, EC 2.7.4.3). Catalysed by adenylate kinase: AK4 (118626446), AK5 (118626527), AK2 (118626851), AK7 (118641809), AK1 (118629447), AK8 (118629985), 118638410; adenylate kinase: 118617728, AK6 (118641777); adenylate/nucleoside-diphosphate kinase: AK9 (118621672). Alternatively: Nucleoside triphosphate + AMP <=> NDP + ADP (R00333, EC 2.7.4.10). Catalysed by nucleoside-triphosphate--adenylate kinase: 118642058, AK3 (118629664).
4. ADP <=> ATP. ATP + NDP <=> ADP + Nucleoside triphosphate (R00331, EC 2.7.4.6). Catalysed by nucleoside-diphosphate kinase: NME6 (118633216), NME2 (118634220), 118634221, NME3 (118641411), NME4 (118642270), NME7 (118637583), 118623628, 118630949; adenylate/nucleoside-diphosphate kinase: AK9.

Reaction sequence 4
1. IMP => Xanthosine 5'-phosphate. IMP + NAD+ + H2O <=> Xanthosine 5'-phosphate + NADH + H+ (R01130, EC 1.1.1.205). Catalysed by IMP dehydrogenase: IMPDH2 (118633332), IMPDH1 (118620001).
2. Xanthosine 5'-phosphate => GMP. ATP + Xanthosine 5'-phosphate + Ammonia <=> AMP + Diphosphate + GMP (R01230, EC 6.3.5.2). Catalysed by GMP synthase (glutamine-hydrolysing): GMPS (118617279). Alternatively: ATP + Xanthosine 5'-phosphate + L-Glutamine + H2O <=> AMP + Diphosphate + GMP + L-Glutamate (R01231, EC 6.3.5.2). Catalysed by GMP synthase (glutamine-hydrolysing): GMPS.
3. GMP <=> GDP. ATP + GMP <=> ADP + GDP (R00332, EC 2.7.4.8). Catalysed by guanylate kinase: GUK1 (118616122).
4. GDP <=> GTP. ATP + GDP <=> ADP + GTP (R00330, EC 2.7.4.6). Catalysed by nucleoside-diphosphate kinase: NME6, NME2, 118634221, NME3, NME4, NME7, 118623628, 118630949; adenylate/nucleoside-diphosphate kinase: AK9.

Reaction sequence 5
1. GMP => Guanosine. GMP + H2O <=> Guanosine + Orthophosphate (R01227, EC 3.1.3.5). Catalysed by 5'-nucleotidase: NT5C1A, NT5C, NT5M, NT5C1B, NT5C2; 5'-nucleotidase: NT5E.
2. Guanosine <=> Guanine. Guanosine + Orthophosphate <=> Guanine + alpha-D-Ribose 1-phosphate (R02147, EC 2.4.2.1). Catalysed by purine-nucleoside phosphorylase: PNP; purine-nucleoside/S-methyl-5'-thioadenosine phosphorylase / adenosine deaminase: LACC1.
3. Guanine => Xanthine. Guanine + H2O <=> Xanthine + Ammonia (R01676, EC 3.5.4.3). Catalysed by guanine deaminase: GDA (118629708).
4. Xanthine => Urate. Reaction R02103 (XDH), as in step 7 of reaction sequence 2. Alternatively: Reaction R02107 (XDH), as in step 7 of reaction sequence 2.

Reaction sequence 6
1. ADP => dADP. dADP + Thioredoxin disulfide + H2O <=> Thioredoxin + ADP (R02017, EC 1.17.4.1). Catalysed by ribonucleoside-diphosphate reductase subunit M1: RRM1 (118627566); ribonucleoside-diphosphate reductase subunit M2: RRM2 (118630511), RRM2B (118631752).
2. dADP <=> dATP. ATP + dADP <=> ADP + dATP (R01137, EC 2.7.4.6). Catalysed by nucleoside-diphosphate kinase: NME6, NME2, 118634221, NME3, NME4, NME7, 118623628, 118630949; adenylate/nucleoside-diphosphate kinase: AK9.
3. New starting compound: GDP => dGDP. dGDP + Thioredoxin disulfide + H2O <=> GDP + Thioredoxin (R02019, EC 1.17.4.1). Catalysed by ribonucleoside-diphosphate reductase subunit M1: RRM1; ribonucleoside-diphosphate reductase subunit M2: RRM2, RRM2B.
4. dGDP <=> dGTP. ATP + dGDP <=> ADP + dGTP (R01857, EC 2.7.4.6). Catalysed by nucleoside-diphosphate kinase: NME6, NME2, 118634221, NME3, NME4, NME7, 118623628, 118630949; adenylate/nucleoside-diphosphate kinase: AK9.
5. New starting compound: CDP => dCDP. dCDP + Thioredoxin disulfide + H2O <=> Thioredoxin + CDP (R02024, EC 1.17.4.1). Catalysed by ribonucleoside-diphosphate reductase subunit M1: RRM1; ribonucleoside-diphosphate reductase subunit M2: RRM2, RRM2B.
6. dCDP => dCTP. ATP + dCDP <=> ADP + dCTP (R02326, EC 2.7.4.6). Catalysed by nucleoside-diphosphate kinase: NME6, NME2, 118634221, NME3, NME4, NME7, 118623628, 118630949; adenylate/nucleoside-diphosphate kinase: AK9.
7. New starting compound: UDP => dUDP. dUDP + Thioredoxin disulfide + H2O <=> Thioredoxin + UDP (R02018, EC 1.17.4.1). Catalysed by ribonucleoside-diphosphate reductase subunit M1: RRM1; ribonucleoside-diphosphate reductase subunit M2: RRM2, RRM2B.
8. dUDP => dUTP. ATP + dUDP <=> ADP + dUTP (R02331, EC 2.7.4.6). Catalysed by nucleoside-diphosphate kinase: NME6, NME2, 118634221, NME3, NME4, NME7, 118623628, 118630949; adenylate/nucleoside-diphosphate kinase: AK9.

Reaction sequence 7 (genes listed for only part of it)
1. Xanthine => Urate. Reaction R02103 (XDH), as in step 7 of reaction sequence 2. Alternatively: Reaction R02107 (XDH), as in step 7 of reaction sequence 2.
2. Urate => 5-Hydroxyisourate. Urate + Oxygen + H2O <=> 5-Hydroxyisourate + Hydrogen peroxide (R02106, EC 1.7.3.3). Catalysed by urate oxidase: 118626625.
3. 5-Hydroxyisourate => 5-Hydroxy-2-oxo-4-ureido-2,5-dihydro-1H-imidazole-5-carboxylate. 5-Hydroxyisourate + H2O <=> 5-Hydroxy-2-oxo-4-ureido-2,5-dihydro-1H-imidazole-5-carboxylate (R06601, EC 3.5.2.17). Catalysed by 5-hydroxyisourate hydrolase: 118639226.
4. 5-Hydroxy-2-oxo-4-ureido-2,5-dihydro-1H-imidazole-5-carboxylate => (S)-Allantoin. 5-Hydroxy-2-oxo-4-ureido-2,5-dihydro-1H-imidazole-5-carboxylate <=> (S)-Allantoin + CO2 (R06604, EC 4.1.1.97). Catalysed by 2-oxo-4-hydroxy-4-carboxy-5-ureidoimidazoline decarboxylase: URAD (118623269).
5. (S)-Allantoin <=> Allantoate. Reaction R02425. No gene is listed for this step.
6. Allantoate <=> Urea. Allantoate + H2O <=> (S)-Ureidoglycolate + Urea (R02422, EC 3.5.3.4). Catalysed by allantoicase: ALLC (118631221).

Further reactions
D-Ribose 5-phosphate => 5-Phospho-alpha-D-ribose 1-diphosphate. ATP + D-Ribose 5-phosphate <=> AMP + 5-Phospho-alpha-D-ribose 1-diphosphate (R01049, EC 2.7.6.1). Catalysed by ribose-phosphate pyrophosphokinase: 118625679, 118635978, PRPS2 (118636264), PRPS1 (118636306), 118615967.
1-(5'-Phosphoribosyl)-5-amino-4-imidazolecarboxamide <=> 5-Amino-4-imidazolecarboxyamide. 1-(5'-Phosphoribosyl)-5-amino-4-imidazolecarboxamide + Diphosphate <=> 5-Amino-4-imidazolecarboxyamide + 5-Phospho-alpha-D-ribose 1-diphosphate (R04378, EC 2.4.2.7). Catalysed by adenine phosphoribosyltransferase: APRT (118638994).
Hypoxanthine => IMP. IMP + Diphosphate <=> Hypoxanthine + 5-Phospho-alpha-D-ribose 1-diphosphate (R01132, EC 2.4.2.8). Catalysed by hypoxanthine phosphoribosyltransferase: 118634556, HPRT1 (118635708).
Adenine <=> Deoxyadenosine. Deoxyadenosine + Orthophosphate <=> Adenine + 2-Deoxy-D-ribose 1-phosphate (R02557, EC 2.4.2.1). Catalysed by purine-nucleoside phosphorylase: PNP.
Deoxyadenosine => dAMP. ATP + Deoxyadenosine <=> ADP + dAMP (R02089, EC 2.7.1.76). Catalysed by deoxycitidine/deoxyadenosine/deoxyguanosine kinase: DCK (118637208).
dAMP <=> dADP. ATP + dAMP <=> ADP + dADP (R01547, EC 2.7.4.3). Catalysed by adenylate kinase: AK4, AK5, AK2, AK7, AK1, AK8, 118638410; adenylate kinase: 118617728, AK6; adenylate/nucleoside-diphosphate kinase: AK9.
dAMP <=> Deoxyadenosine. dAMP + H2O <=> Deoxyadenosine + Orthophosphate (R02088, EC 3.1.3.5, 3.1.3.89). Catalysed by 5'-nucleotidase: NT5C1A, NT5C, NT5M, NT5C1B, NT5C2; 5'-deoxynucleotidase: HDDC2 (118621214); 5'-nucleotidase: NT5E.
Deoxyadenosine => Deoxyinosine. Deoxyadenosine + H2O <=> Deoxyinosine + Ammonia (R02556, EC 3.5.4.4). Catalysed by adenosine deaminase: ADA; adenosine deaminase CECR1: ADA2.
Deoxyinosine <=> Hypoxanthine. Deoxyinosine + Orthophosphate <=> Hypoxanthine + 2-Deoxy-D-ribose 1-phosphate (R02748, EC 2.4.2.1). Catalysed by purine-nucleoside phosphorylase: PNP.
Adenine => 8-Hydroxyadenine. Adenine + NAD+ + H2O <=> 8-Hydroxyadenine + NADH + H+ (R12987, EC 1.17.1.4). Catalysed by xanthine dehydrogenase/oxidase: XDH.
8-Hydroxyadenine => 2,8-Dihydroxyadenine. 8-Hydroxyadenine + NAD+ + H2O <=> 2,8-Dihydroxyadenine + NADH + H+ (R12988, EC 1.17.1.4). Catalysed by xanthine dehydrogenase/oxidase: XDH.
8-Hydroxyadenine => 2,8-Dihydroxyadenine. 8-Hydroxyadenine + H2O + Oxygen <=> 2,8-Dihydroxyadenine + Hydrogen peroxide (R12990, EC 1.17.3.2). Catalysed by xanthine dehydrogenase/oxidase: XDH.
Adenine => 8-Hydroxyadenine. Adenine + H2O + Oxygen <=> 8-Hydroxyadenine + Hydrogen peroxide (R12989, EC 1.17.3.2). Catalysed by xanthine dehydrogenase/oxidase: XDH.
AMP <=> Adenine. AMP + Diphosphate <=> Adenine + 5-Phospho-alpha-D-ribose 1-diphosphate (R00190, EC 2.4.2.7). Catalysed by adenine phosphoribosyltransferase: APRT.
Adenosine <=> AMP. ATP + Adenosine <=> ADP + AMP (R00185, EC 2.7.1.20). Catalysed by adenosine kinase: ADK (118632252).
Adenosine <=> Adenine. Adenosine + Orthophosphate <=> Adenine + alpha-D-Ribose 1-phosphate (R01561, EC 2.4.2.1). Catalysed by purine-nucleoside phosphorylase: PNP; purine-nucleoside/S-methyl-5'-thioadenosine phosphorylase / adenosine deaminase: LACC1.
Xanthine => Xanthosine 5'-phosphate. Xanthosine 5'-phosphate + Diphosphate <=> Xanthine + 5-Phospho-alpha-D-ribose 1-diphosphate (R02142, EC 2.4.2.8). Catalysed by hypoxanthine phosphoribosyltransferase: 118634556, HPRT1.
Xanthosine 5'-phosphate => Xanthosine. Xanthosine 5'-phosphate + H2O <=> Xanthosine + Orthophosphate (R02719, EC 3.1.3.5). Catalysed by 5'-nucleotidase: NT5C1A, NT5C, NT5M, NT5C1B, NT5C2; 5'-nucleotidase: NT5E.
Xanthosine <=> Xanthine. Xanthosine + Orthophosphate <=> Xanthine + alpha-D-Ribose 1-phosphate (R02297, EC 2.4.2.1). Catalysed by purine-nucleoside phosphorylase: PNP.
ADP => AMP. ADP + H2O <=> AMP + Orthophosphate (R00122, EC 3.6.1.5). Catalysed by apyrase: ENTPD3 (118633202), ENTPD8 (118629536), ENTPD1 (118632449).
P1,P4-Bis(5'-adenosyl)tetraphosphate => ATP. P1,P4-Bis(5'-adenosyl)tetraphosphate + H2O <=> ATP + AMP (R00184, EC 3.6.1.17). Catalysed by bis(5'-nucleosidyl)-tetraphosphatase: NUDT2 (118629709).
ATP => ADP. ATP + H2O <=> ADP + Orthophosphate (R00086, EC 3.6.1.15, 3.6.1.5, 3.6.1.-). Catalysed by adenosinetriphosphatase: ENTPD2 (118629619); apyrase: ENTPD3, ENTPD8, ENTPD1; nucleoside-triphosphatase: NTPCR (118640720).
ATP => AMP. ATP + H2O <=> AMP + Diphosphate (R00087, EC 3.6.1.9). Catalysed by ectonucleotide pyrophosphatase/phosphodiesterase family member 1/3: ENPP3 (118621088), ENPP1 (118621134).
ATP => 3',5'-Cyclic AMP. ATP <=> 3',5'-Cyclic AMP + Diphosphate (R00089, EC 4.6.1.1). Catalysed by adenylate cyclase 1: ADCY1 (118620164); adenylate cyclase 2: ADCY2 (118642779); adenylate cyclase 3: ADCY3 (118630645); adenylate cyclase 4: ADCY4 (118631458); adenylate cyclase 5: ADCY5 (118617134); adenylate cyclase 6: ADCY6 (118623920); adenylate cyclase 7: ADCY7 (118639510); adenylate cyclase 8: ADCY8 (118631528); adenylate cyclase 9: ADCY9 (118642221); adenylate cyclase 10: 118621363, ADCY10 (118637012).
3',5'-Cyclic AMP => AMP. 3',5'-Cyclic AMP + H2O <=> AMP (R00191, EC 3.1.4.17, 3.1.4.53). Catalysed by cAMP-specific phosphodiesterase 4: PDE4B (118627256), PDE4D (118641620), PDE4C (118643822), PDE4A (118615839); cGMP-inhibited 3',5'-cyclic phosphodiesterase B: PDE3B (118627525); dual 3',5'-cyclic-AMP and -GMP phosphodiesterase 11: PDE11A (118625030); calcium/calmodulin-dependent 3',5'-cyclic nucleotide phosphodiesterase: PDE1A (118625794), PDE1C (118619834), PDE1B (118623517); cGMP-dependent 3',5'-cyclic phosphodiesterase: PDE2A (118628174); high affinity cAMP-specific 3',5'-cyclic phosphodiesterase 7: PDE7B (118620762), PDE7A (118631547); high affinity cAMP-specific and IBMX-insensitive 3',5'-cyclic phosphodiesterase 8: PDE8A (118640912), PDE8B (118642234); cAMP and cAMP-inhibited cGMP 3',5'-cyclic phosphodiesterase 10: PDE10A (118621028); cGMP-inhibited 3',5'-cyclic phosphodiesterase A: PDE3A (118623983).
GMP => IMP. IMP + Ammonia + NADP+ <=> GMP + NADPH + H+ (R01134, EC 1.7.1.7). Catalysed by GMP reductase: GMPR (118627083), GMPR2 (118627783).
Guanine => GMP. GMP + Diphosphate <=> Guanine + 5-Phospho-alpha-D-ribose 1-diphosphate (R01229, EC 2.4.2.8). Catalysed by hypoxanthine phosphoribosyltransferase: 118634556, HPRT1.
GDP => GMP. GDP + H2O <=> GMP + Orthophosphate (R00328, EC 3.6.1.5, 3.6.1.6). Catalysed by apyrase: ENTPD3, ENTPD8, ENTPD1; ectonucleoside triphosphate diphosphohydrolase 5/6: ENTPD6 (118618731), ENTPD5 (118629033); soluble calcium-activated nucleotidase 1: CANT1 (118634515); ectonucleoside triphosphate diphosphohydrolase 4: ENTPD4 (118615174).
dGTP => dGMP. dGTP + H2O <=> dGMP + Diphosphate (R01855, EC 3.6.1.-). Catalysed by XTP/dITP diphosphohydrolase: ITPA (118618977).
dGMP <=> Deoxyguanosine. dGMP + H2O <=> Deoxyguanosine + Orthophosphate (R01968, EC 3.1.3.5, 3.1.3.89). Catalysed by 5'-nucleotidase: NT5C1A, NT5C, NT5M, NT5C1B, NT5C2; 5'-deoxynucleotidase: HDDC2; 5'-nucleotidase: NT5E.
Deoxyguanosine <=> dGMP. ATP + Deoxyguanosine <=> ADP + dGMP (R01967, EC 2.7.1.113). Catalysed by deoxycitidine/deoxyadenosine/deoxyguanosine kinase: DCK; deoxyguanosine kinase: DGUOK (118630920).
dGMP <=> dGDP. ATP + dGMP <=> ADP + dGDP (R02090, EC 2.7.4.8). Catalysed by guanylate kinase: GUK1.
N6-Succino-2-amino-2'-deoxyadenylate => dZMP. N6-Succino-2-amino-2'-deoxyadenylate <=> dZMP + Fumarate (R12851, EC 4.3.2.2). Catalysed by adenylosuccinate lyase: ADSL.
dZMP => dZDP. dZMP + ATP <=> dZDP + ADP (R12852, EC 2.7.4.8). Catalysed by guanylate kinase: GUK1.
dZDP => dZTP. dZDP + ATP <=> dZTP + ADP (R12853, EC 2.7.4.6). Catalysed by nucleoside-diphosphate kinase: NME6, NME2, 118634221, NME3, NME4, NME7, 118623628, 118630949.
Deoxyguanosine <=> Guanine. Deoxyguanosine + Orthophosphate <=> Guanine + 2-Deoxy-D-ribose 1-phosphate (R01969, EC 2.4.2.1). Catalysed by purine-nucleoside phosphorylase: PNP.
GTP => GDP. GTP + H2O <=> GDP + Orthophosphate (R00335, EC 3.6.1.5). Catalysed by apyrase: ENTPD3, ENTPD8, ENTPD1.
GTP => GMP. GTP + H2O <=> GMP + Diphosphate (R00426, EC 3.6.1.9). Catalysed by ectonucleotide pyrophosphatase/phosphodiesterase family member 1/3: ENPP3, ENPP1.
Guanosine 3'-diphosphate 5'-triphosphate <=> Guanosine 3',5'-bis(diphosphate). Guanosine 3'-diphosphate 5'-triphosphate + H2O <=> Guanosine 3',5'-bis(diphosphate) + Orthophosphate (R03409, EC 3.6.1.11). Catalysed by exopolyphosphatase: PRUNE1 (118637371).
Guanosine 3',5'-bis(diphosphate) <=> GDP. Guanosine 3',5'-bis(diphosphate) + H2O <=> GDP + Diphosphate (R00336, EC 3.1.7.2). Catalysed by guanosine-3',5'-bis(diphosphate) 3'-pyrophosphohydrolase: HDDC3 (118640904).
GTP => 3',5'-Cyclic GMP. GTP <=> 3',5'-Cyclic GMP + Diphosphate (R00434, EC 4.6.1.1, 4.6.1.2). Catalysed by adenylate cyclase 1: ADCY1; adenylate cyclase 2: ADCY2; adenylate cyclase 3: ADCY3; adenylate cyclase 4: ADCY4; adenylate cyclase 5: ADCY5; adenylate cyclase 6: ADCY6; adenylate cyclase 7: ADCY7; adenylate cyclase 8: ADCY8; adenylate cyclase 9: ADCY9; adenylate cyclase 10: 118621363, ADCY10; guanylate cyclase soluble subunit alpha: GUCY1A2 (118628194), GUCY1A1 (118615917); guanylate cyclase soluble subunit beta: 118622989, GUCY1B1 (118615581); heat-stable enterotoxin receptor: GUCY2C (118624727); guanylate cyclase 2D/E: GUCY2D (118634460), 118627780; guanylate cyclase 2F: GUCY2F (118635267); atrial natriuretic peptide receptor 1: NPR1 (118637319); atrial natriuretic peptide receptor 2: NPR2 (118629513); guanylate cyclase 2G: 118632693.
3',5'-Cyclic GMP => GMP. 3',5'-Cyclic GMP + H2O <=> GMP (R01234, EC 3.1.4.17, 3.1.4.35). Catalysed by rod cGMP-specific 3',5'-cyclic phosphodiesterase subunit alpha: PDE6A (118615232); cGMP-inhibited 3',5'-cyclic phosphodiesterase B: PDE3B; dual 3',5'-cyclic-AMP and -GMP phosphodiesterase 11: PDE11A; calcium/calmodulin-dependent 3',5'-cyclic nucleotide phosphodiesterase: PDE1A, PDE1C, PDE1B; rod cGMP-specific 3',5'-cyclic phosphodiesterase subunit beta: PDE6B (118642399); cone cGMP-specific 3',5'-cyclic phosphodiesterase subunit alpha': PDE6C (118632174); retinal rod rhodopsin-sensitive cGMP 3',5'-cyclic phosphodiesterase subunit delta: PDE6D (118625733), 118636590; retinal rod rhodopsin-sensitive cGMP 3',5'-cyclic phosphodiesterase subunit gamma: PDE6G (118634279); retinal cone rhodopsin-sensitive cGMP 3',5'-cyclic phosphodiesterase subunit gamma: PDE6H (118624327); high affinity cGMP-specific 3',5'-cyclic phosphodiesterase 9: PDE9A (118617506); cGMP-specific 3',5'-cyclic phosphodiesterase: PDE5A (118615325); cGMP-dependent 3',5'-cyclic phosphodiesterase: PDE2A; cAMP and cAMP-inhibited cGMP 3',5'-cyclic phosphodiesterase 10: PDE10A; cGMP-inhibited 3',5'-cyclic phosphodiesterase A: PDE3A.
GTP => P1,P4-Bis(5'-guanosyl) tetraphosphate. P1,P4-Bis(5'-guanosyl) tetraphosphate + H2O <=> GTP + GMP (R01232, EC 3.6.1.17). Catalysed by bis(5'-nucleosidyl)-tetraphosphatase: NUDT2.
P1,P3-Bis(5'-adenosyl) triphosphate => ADP. P1,P3-Bis(5'-adenosyl) triphosphate + H2O <=> ADP + AMP (R00187, EC 3.6.1.29). Catalysed by bis(5'-adenosyl)-triphosphatase: FHIT (118633396); ectonucleotide pyrophosphatase/phosphodiesterase family member 4: ENPP4 (118621622).
ITP => IDP. ITP + H2O <=> IDP + Orthophosphate (R00719, EC 3.6.1.5). Catalysed by apyrase: ENTPD3, ENTPD8, ENTPD1.
IDP <=> ITP. ATP + IDP <=> ADP + ITP (R00722, EC 2.7.4.6). Catalysed by nucleoside-diphosphate kinase: NME6, NME2, 118634221, NME3, NME4, NME7, 118623628, 118630949; adenylate/nucleoside-diphosphate kinase: AK9.
ITP => IMP. ITP + H2O <=> IMP + Diphosphate (R00720, EC 3.6.1.66). Catalysed by XTP/dITP diphosphohydrolase: ITPA.
IDP => IMP. IDP + H2O <=> IMP + Orthophosphate (R00961, EC 3.6.1.5, 3.6.1.6, 3.6.1.64). Catalysed by apyrase: ENTPD3, ENTPD8, ENTPD1; ectonucleoside triphosphate diphosphohydrolase 5/6: ENTPD6, ENTPD5; soluble calcium-activated nucleotidase 1: CANT1; ectonucleoside triphosphate diphosphohydrolase 4: ENTPD4; U8 snoRNA-decapping enzyme: NUDT16 (118633175).
ADP-ribose => D-Ribose 5-phosphate. ADP-ribose + H2O <=> AMP + D-Ribose 5-phosphate (R01054, EC 3.6.1.13, 3.6.1.53). Catalysed by manganese-dependent ADP-ribose/CDP-alcohol diphosphatase: ADPRM (118634441); ADP-ribose diphosphatase / 8-oxo-dGDP phosphatase / ADP-D-ribose pyrophosphorylase: NUDT5 (118615257), 118632073; ADP-ribose diphosphatase: NUDT9 (118641581).
alpha-D-Ribose 1-phosphate <=> D-Ribose 5-phosphate (R01057, EC 5.4.2.2, 5.4.2.7). Catalysed by phosphoglucomutase: PGM1 (118626856); phosphoglucomutase / phosphopentomutase: PGM2 (118618692).
P1,P4-Bis(5'-xanthosyl) tetraphosphate => XTP. P1,P4-Bis(5'-xanthosyl) tetraphosphate + H2O <=> XTP + Xanthosine 5'-phosphate (R02805, EC 3.6.1.17). Catalysed by bis(5'-nucleosidyl)-tetraphosphatase: NUDT2.
XTP => Xanthosine 5'-phosphate. XTP + H2O <=> Xanthosine 5'-phosphate + Diphosphate (R02720, EC 3.6.1.66). Catalysed by XTP/dITP diphosphohydrolase: ITPA.
dIDP <=> dITP. ATP + dIDP <=> ADP + dITP (R03530, EC 2.7.4.6). Catalysed by nucleoside-diphosphate kinase: NME6, NME2, 118634221, NME3, NME4, NME7, 118623628, 118630949; adenylate/nucleoside-diphosphate kinase: AK9.
dITP => 2'-Deoxyinosine 5'-phosphate. dITP + H2O <=> 2'-Deoxyinosine 5'-phosphate + Diphosphate (R03531, EC 3.6.1.66). Catalysed by XTP/dITP diphosphohydrolase: ITPA.
dIDP => 2'-Deoxyinosine 5'-phosphate. dIDP + H2O <=> 2'-Deoxyinosine 5'-phosphate + Orthophosphate (R10235, EC 3.6.1.64). Catalysed by U8 snoRNA-decapping enzyme: NUDT16.
Sulfate => Adenylyl sulfate. ATP + Sulfate <=> Diphosphate + Adenylyl sulfate (R00529, EC 2.7.7.4). Catalysed by 3'-phosphoadenosine 5'-phosphosulfate synthase: PAPSS1 (118633324), PAPSS2 (118632063).
Adenylyl sulfate => 3'-Phosphoadenylyl sulfate. ATP + Adenylyl sulfate <=> ADP + 3'-Phosphoadenylyl sulfate (R00509, EC 2.7.1.25). Catalysed by 3'-phosphoadenosine 5'-phosphosulfate synthase: PAPSS1, PAPSS2.

The pathway described above: Purine metabolism - Molossus molossus (Pallas's mastiff bat)
KEGG pathway mmf00230
Class: Metabolism > Nucleotide metabolism

Modules complete in this genome
De novo purine biosynthesis, PRPP + glutamine => IMP (M00048)
Adenine ribonucleotide biosynthesis, IMP => ADP,ATP (M00049)
Guanine ribonucleotide biosynthesis, IMP => GDP,GTP (M00050)
Deoxyribonucleotide biosynthesis, ADP/GDP/CDP/UDP => dATP/dGTP/dCTP/dUTP (M00053)
PRPP biosynthesis, ribose-5P => PRPP (M00005)
Guanine ribonucleotide degradation, GMP => Urate (M00959)
Adenine ribonucleotide degradation, AMP => Urate (M00958)
